Organism: Aaosphaeria arxii CBS 175.79. Proteins placed by automatic annotation (unreviewed entries).

Sub-pathway: succinate from succinyl-CoA (ligase route)
Step 1 of 1: succinate--CoA ligase (ADP-forming) (EC 6.2.1.5). Genes: BU24DRAFT_374525 (A0A6A5XII1), BU24DRAFT_433366 (A0A6A5XSU9)
  succinate + ATP + CoA = succinyl-CoA + ADP + phosphate [RHEA:17661]

Sub-pathway: fumarate from succinate (eukaryal route)
Step 1 of 1: succinate dehydrogenase (EC 1.3.5.1). Genes: BU24DRAFT_424139 (A0A6A5XK03), BU24DRAFT_422026 (A0A6A5XQZ8), BU24DRAFT_477868 (A0A6A5XU87)
  a quinone + succinate = fumarate + a quinol [RHEA:40523]

Pathway: tricarboxylic acid cycle (carbohydrate metabolism) in Aaosphaeria arxii CBS 175.79.
